MapMan bin: Chromatin organisation > post-translational histone modification > histone lysine methylation > JmjC group histone demethylase activities > histone demethylase (JMJD6)
Species: Hordeum vulgare
Database: MapMan bin assignment (PLAZA 5.0)
Identifier: 12.3.3.8.3
Parent bin: Chromatin organisation > post-translational histone modification > histone lysine methylation > JmjC group histone demethylase activities

Genes assigned to this bin (3):
- Horvu_MOREX_2H01G515400
- Horvu_MOREX_5H01G282800
- Horvu_MOREX_7H01G607500
